# Gastrointestinal Motility Disorders

Organism: Mus musculus
Source: Rat Genome Database disease ontology annotations
Evidence codes: ISO sequence orthology

Disorders affecting the motor function of any segment of the GASTROINTESTINAL TRACT from ESOPHAGUS to RECTUM.

Genes annotated directly (1):
- Hdac8 (histone deacetylase 8): ISO PMID:16771768

Further genes annotated to more specific terms (191):
Vipr1, Gck, Plaa, Grin2b, Ctcf, Mks1, Npr2, Alg1, Zc4h2, Pepd, Clcn4, Scn2a, Brwd3, Grin2a, Wdr44, Slc20a2, Alg8, Scn8a, Shank3, Frrs1l, Smarca4, Dnmt3a, Las1l, Myo15a, Brpf1,
Kcnh1, Ptger2, Abcc9, Col1a1, Chd4, Asxl3, Tbck, Col5a1, Arid1b, Spry2, Mpo, Nsd2, Sptbn4, Eif5a, Champ1, Crebbp, Ccl26, H2-Ab1, Slc6a8, Npc1, Rac1, Phip, Megf10, Pik3ca, Col1a2,
Mtor, Htra1, Rph3a, Kcnq2, Hcfc1, Arid1a, Kat6a, Sh3bp4, Gmppa, Hivep2, Dnm1l, Ypel3, Foxg1, Ankrd11, Deaf1, Kat6b, Pacs1, Ercc4, Ebf3, Slc12a2, Cenpc1, Pogz, Hnrnpk, Nono, Taf1,
Wdr81, Ogt, Pgap3, Ap4s1, Nalcn, Actl6a, Gucy1a1, Csnk2a1, Tgds, Aff2, Dhx9, Tlr2, Pcgf2, Afg3l2, Nf1, Asxl1, Ugp2, Cldn5, Nexmif, Rfc1, Smc1a, Ddx3x, Mettl23, Rai1, Ngly1,
Fbn1, Gatad2b, Pprc1, Kcnq3, Ptpn11, Slc35a2, Bud13, Gdi1, C3, Tgfb2, Pla2g6, Slc18a2, Fgd1, Foxp1, Cited2, Kmt2a, Pmp22, Mapk8ip3, Dyrk1a, Cxcl15, H2-Aa, Zfp469, Cacna1e, Chd7, Kdm5b,
Gch1, Atp1a3, Frmpd4, Gria3, Kcna1, Rad21, Lama1, Braf, Alpl, Grin1, Abl1, Ptgs2, Cacna1a, Spop, Tuba1a, Efemp1, Nfasc, Chrnb2, Madd, Dnah11, Nmnat1, Dscam, Polr3a, Mipep, Myo6,
Kras, Sftpc, Eftud2, Mtfmt, Rac3, Cbl, Notch2, Eif2s3x, Pla2g2a, Abat, Nos1, Trp63, Mbtps2, Tbcd, Zbtb20, Gnb2, Sdhd, Atn1, Dnase1l3, Pura, Aaas, Il1rapl1, Snap25, Armc9, Stxbp1,
Tcf4, Upf3b, Lmna, Tac1, Zbtb18, Rps6ka3, Slc16a2, Ppfia3, Neb, Dync2i1, Rbbp5, Cdkl2, Erf, Hadhb, Rbbp8, Pqbp1

Identifier: DOID:9000924
Parent terms: is a gastrointestinal system disease
Child terms with annotated genes: dyskinesia of esophagus (192)
